Clusters of the STRING functional association network
Organism: Panicum hallii var. hallii
Each line gives the genes, then the name.

GQ55_9G622000, GQ55_8G229500, GQ55_7G154300, GQ55_6G198900, GQ55_2G027600, GQ55_1G402900 -> Cyclin-dependent kinase inhibitor, and Zinc finger protein JAGGED/STAMENLESS 1-like
GQ55_9G069000, GQ55_9G593700, GQ55_8G154500, GQ55_5G458200, GQ55_2G302400, GQ55_2G402200, GQ55_1G352000 -> Mixed, incl. UV-B-induced protein At3g17800-like, and Protein of unknown function DUF2045
GQ55_9G105700, GQ55_5G234300, GQ55_3G055600, GQ55_2G054900, GQ55_2G362700, GQ55_1G330600 -> cAMP-mediated signaling, and Stage III sporulation protein AA, AAA+ ATPase domain
GQ55_9G126300, GQ55_3G150500, GQ55_2G207300, GQ55_2G480200, GQ55_1G010000, GQ55_1G282700 -> Mixed, incl. Protein parting dancers, and Folic acid binding
GQ55_9G085200, GQ55_8G154600, GQ55_3G197400, GQ55_2G458800, GQ55_1G156200 -> Mixed, incl. Optic atrophy 3-like, and Choline transporter-like
GQ55_9G508600, GQ55_8G013700, GQ55_8G013400, GQ55_8G013600, GQ55_8G051000, GQ55_8G090000, GQ55_7G180500, GQ55_6G068800, GQ55_6G250900, GQ55_5G142600, GQ55_3G013000, GQ55_2G055500, GQ55_2G058200 -> Mixed, incl. LURP-one-related, and Protein THYLAKOID ASSEMBLY 8-like
GQ55_9G508600, GQ55_8G013700, GQ55_8G090000, GQ55_5G142600, GQ55_3G013000 -> Domain with 2 conserved Trp (W) residues, and LURP-one-related
GQ55_8G013600, GQ55_8G051000, GQ55_7G180500, GQ55_6G250900, GQ55_2G058200 -> Mixed, incl. Protein THYLAKOID ASSEMBLY 8-like, and Ligase activity, forming phosphoric ester bonds
GQ55_9G014900, GQ55_9G063700, GQ55_9G066100, GQ55_9G147300, GQ55_9G255400, GQ55_9G407000, GQ55_9G480600, GQ55_9G542100, GQ55_9G543100, GQ55_9G569800, GQ55_9G600000, GQ55_9G626700, GQ55_8G033700, GQ55_8G061100, GQ55_8G105100, GQ55_8G205900, GQ55_7G078200, GQ55_7G253700, GQ55_7G339100, GQ55_7G341100, GQ55_6G002800, GQ55_5G170000, GQ55_5G191700, GQ55_5G498700, GQ55_4G093700, GQ55_4G175400, GQ55_3G035600, GQ55_3G218900, GQ55_3G272700, GQ55_3G418900, GQ55_2G103100, GQ55_2G233400, GQ55_2G274000, GQ55_2G343100, GQ55_2G344500, GQ55_2G344000, GQ55_2G344400, GQ55_2G343800, GQ55_2G344300, GQ55_2G365100, GQ55_2G468800, GQ55_1G197100, GQ55_1G388400 -> Mixed, incl. Protein NDR1-like, and Small auxin-up RNA
GQ55_9G063700, GQ55_9G147300, GQ55_9G255400, GQ55_9G407000, GQ55_9G480600, GQ55_9G542100, GQ55_9G543100, GQ55_9G569800, GQ55_9G600000, GQ55_9G626700, GQ55_8G033700, GQ55_8G061100, GQ55_8G105100, GQ55_8G205900, GQ55_7G253700, GQ55_7G339100, GQ55_7G341100, GQ55_6G002800, GQ55_5G170000, GQ55_5G498700, GQ55_4G093700, GQ55_4G175400, GQ55_3G035600, GQ55_3G218900, GQ55_3G272700, GQ55_3G418900, GQ55_2G103100, GQ55_2G233400, GQ55_2G274000, GQ55_2G343100, GQ55_2G344500, GQ55_2G344000, GQ55_2G344400, GQ55_2G343800, GQ55_2G365100, GQ55_2G468800, GQ55_1G197100, GQ55_1G388400 -> Mixed, incl. Protein NDR1-like, and Small auxin-up RNA
GQ55_9G063700, GQ55_9G407000, GQ55_9G542100, GQ55_9G569800, GQ55_9G626700, GQ55_8G033700, GQ55_8G205900, GQ55_7G253700, GQ55_7G339100, GQ55_6G002800, GQ55_5G170000, GQ55_3G035600, GQ55_3G218900, GQ55_2G103100, GQ55_2G344500, GQ55_2G343800, GQ55_2G365100, GQ55_1G197100 -> Mixed, incl. Protein NDR1-like, and WPP domain-containing protein 1/2/3
GQ55_9G063700, GQ55_9G407000, GQ55_9G542100, GQ55_9G626700, GQ55_8G033700, GQ55_8G205900, GQ55_7G253700, GQ55_7G339100, GQ55_5G170000, GQ55_3G035600, GQ55_3G218900, GQ55_2G343800, GQ55_1G197100 -> Mixed, incl. Protein NDR1-like, and IRK-interacting protein-like
GQ55_9G063700, GQ55_9G407000, GQ55_9G626700, GQ55_8G033700, GQ55_7G253700 -> Mixed, incl. Pentatricopeptide repeat-containing protein THA8L-like, and Fasciclin-like arabinogalactan protein
GQ55_9G382400, GQ55_8G235200, GQ55_5G184200, GQ55_2G292700, GQ55_2G363800, GQ55_2G428900 -> Protein PYRICULARIA ORYZAE RESISTANCE 21, and Protein of unknown function DUF3123
GQ55_9G147300, GQ55_9G480600, GQ55_9G543100, GQ55_9G600000, GQ55_8G061100, GQ55_8G105100, GQ55_7G341100, GQ55_5G498700, GQ55_4G093700, GQ55_4G175400, GQ55_3G418900, GQ55_2G274000, GQ55_2G343100, GQ55_2G344400, GQ55_2G468800, GQ55_1G388400 -> Mostly uncharacterized, incl. Domain of unknown function DUF641, plant, and Proteinase inhibitor I25, cystatin, conserved site
GQ55_9G147300, GQ55_9G480600, GQ55_9G543100, GQ55_9G600000, GQ55_8G061100, GQ55_8G105100, GQ55_7G341100, GQ55_3G418900, GQ55_2G274000, GQ55_2G343100, GQ55_1G388400 -> Mostly uncharacterized, incl. Proteinase inhibitor I25, cystatin, conserved site, and Glycosyltransferase BC10-like
GQ55_9G147300, GQ55_9G543100, GQ55_9G600000, GQ55_7G341100, GQ55_1G388400 -> Mixed, incl. Glycosyltransferase BC10-like, and Kelch
GQ55_9G014600, GQ55_9G046500, GQ55_9G253400, GQ55_9G560900, GQ55_9G596300, GQ55_8G007100, GQ55_8G223000, GQ55_7G210000, GQ55_7G337500, GQ55_7G340000, GQ55_7G343900, GQ55_6G018700, GQ55_5G007700, GQ55_5G150600, GQ55_4G083100, GQ55_4G083400, GQ55_4G217000, GQ55_4G275800, GQ55_3G024900, GQ55_3G049800, GQ55_3G064600, GQ55_3G082400, GQ55_3G277900, GQ55_3G423200, GQ55_2G029700, GQ55_2G240600, GQ55_2G343500, GQ55_2G362600, GQ55_2G460700 -> Mixed, incl. QUIRKY-like, third C2 domain, and Brevis radix (BRX) domain
GQ55_9G014600, GQ55_9G046500, GQ55_9G253400, GQ55_9G596300, GQ55_8G007100, GQ55_8G223000, GQ55_7G210000, GQ55_7G337500, GQ55_7G340000, GQ55_7G343900, GQ55_6G018700, GQ55_5G007700, GQ55_5G150600, GQ55_4G083100, GQ55_4G083400, GQ55_4G275800, GQ55_3G049800, GQ55_3G064600, GQ55_3G082400, GQ55_3G277900, GQ55_3G423200, GQ55_2G362600 -> Mixed, incl. QUIRKY-like, third C2 domain, and Brevis radix (BRX) domain
GQ55_9G014600, GQ55_9G046500, GQ55_9G253400, GQ55_9G596300, GQ55_8G007100, GQ55_7G210000, GQ55_7G337500, GQ55_7G340000, GQ55_7G343900, GQ55_5G007700, GQ55_4G083100, GQ55_4G083400, GQ55_4G275800, GQ55_3G064600, GQ55_3G082400, GQ55_3G423200 -> Mixed, incl. QUIRKY-like, third C2 domain, and Brevis radix (BRX) domain
GQ55_9G014600, GQ55_9G046500, GQ55_8G007100, GQ55_7G210000, GQ55_7G340000, GQ55_4G083100, GQ55_4G083400, GQ55_4G275800, GQ55_3G064600, GQ55_3G423200 -> Mixed, incl. TLC domain-containing protein At5g14285-like, and QUIRKY-like, third C2 domain
GQ55_9G014600, GQ55_8G007100, GQ55_4G083400, GQ55_4G275800, GQ55_3G064600 -> Mixed, incl. TLC domain-containing protein At5g14285-like, and Positive regulation of long-day photoperiodism, flowering
GQ55_9G156300, GQ55_9G529200, GQ55_8G031300, GQ55_7G275600, GQ55_6G256600, GQ55_5G004900, GQ55_5G005600, GQ55_5G329100, GQ55_5G419300, GQ55_5G491400, GQ55_5G541600, GQ55_5G545400, GQ55_4G316100, GQ55_3G067800, GQ55_3G082000, GQ55_3G244000, GQ55_3G354800, GQ55_3G355600, GQ55_3G357600, GQ55_3G453400, GQ55_3G458700, GQ55_2G261400, GQ55_2G307000, GQ55_2G479700, GQ55_1G049300, GQ55_1G094600 -> Mixed, incl. Smooth Muscle Contraction, and Cell-matrix adhesion
GQ55_9G516400, GQ55_4G086700, GQ55_1G044200, GQ55_1G044300, GQ55_1G294000, GQ55_1G445100 -> Mixed, incl. Zinc finger CCCH domain-containing protein 13/40, and Pentacotripeptide-repeat region of PRORP
GQ55_9G156300, GQ55_9G529200, GQ55_8G031300, GQ55_7G275600, GQ55_6G256600, GQ55_5G004900, GQ55_5G005600, GQ55_5G419300, GQ55_5G541600, GQ55_5G545400, GQ55_4G316100, GQ55_3G067800, GQ55_3G082000, GQ55_3G244000, GQ55_3G354800, GQ55_3G453400, GQ55_3G458700, GQ55_2G307000, GQ55_2G479700, GQ55_1G049300, GQ55_1G094600 -> Mixed, incl. Smooth Muscle Contraction, and Protein DA1
GQ55_9G162200, GQ55_9G252500, GQ55_9G513600, GQ55_9G572000, GQ55_9G600300, GQ55_7G022800, GQ55_7G187000, GQ55_6G284300, GQ55_5G126200, GQ55_5G200000, GQ55_5G258200, GQ55_3G021600, GQ55_3G257400, GQ55_3G281900, GQ55_2G258500, GQ55_2G343700, GQ55_2G343000, GQ55_2G343600, GQ55_2G395800, GQ55_1G005200, GQ55_1G077700, GQ55_1G397100, GQ55_1G403700 -> Mixed, incl. Kelch repeat F-box protein SAGL1-like, and Negative regulation of organ growth
GQ55_9G162200, GQ55_9G252500, GQ55_9G513600, GQ55_9G572000, GQ55_9G600300, GQ55_7G022800, GQ55_7G187000, GQ55_5G126200, GQ55_5G258200, GQ55_2G343700, GQ55_2G395800, GQ55_1G005200, GQ55_1G077700, GQ55_1G397100 -> Mixed, incl. Kelch repeat F-box protein SAGL1-like, and BTB/POZ domain
GQ55_9G162200, GQ55_9G600300, GQ55_5G258200, GQ55_2G395800, GQ55_1G397100 -> Mixed, incl. Acquisition of seed longevity, and Nucleoside transporter
GQ55_9G529200, GQ55_7G275600, GQ55_6G256600, GQ55_5G005600, GQ55_5G419300, GQ55_3G067800, GQ55_3G082000, GQ55_3G244000, GQ55_3G354800, GQ55_3G458700, GQ55_2G479700, GQ55_1G049300 -> Mixed, incl. Smooth Muscle Contraction, and Protein DA1
GQ55_9G252500, GQ55_9G513600, GQ55_7G022800, GQ55_7G187000, GQ55_1G077700 -> Kelch repeat F-box protein SAGL1-like, and Rhodanese Homology Domain
GQ55_6G284300, GQ55_5G200000, GQ55_3G021600, GQ55_3G257400, GQ55_3G281900, GQ55_2G343000 -> Mixed, incl. Negative regulation of organ growth, and Protein of unknown function DUF1639
GQ55_7G275600, GQ55_3G082000, GQ55_3G244000, GQ55_2G479700, GQ55_1G049300 -> Smooth Muscle Contraction, and Late embryogenesis abundant protein
GQ55_9G064000, GQ55_9G241800, GQ55_9G256000, GQ55_9G260100, GQ55_9G391500, GQ55_9G438600, GQ55_9G444800, GQ55_9G445700, GQ55_9G448300, GQ55_9G453700, GQ55_9G464100, GQ55_9G477100, GQ55_9G492700, GQ55_9G538300, GQ55_9G564600, GQ55_8G140100, GQ55_8G162200, GQ55_8G179100, GQ55_8G197300, GQ55_8G201900, GQ55_7G109600, GQ55_7G181600, GQ55_7G262300, GQ55_7G331200, GQ55_6G066600, GQ55_6G085200, GQ55_6G197100, GQ55_5G154700, GQ55_5G182300, GQ55_5G281600, GQ55_5G344100, GQ55_5G418200, GQ55_5G503400, GQ55_4G017800, GQ55_4G095000, GQ55_3G008600, GQ55_3G036100, GQ55_3G176300, GQ55_3G228500, GQ55_3G269500, GQ55_3G404100, GQ55_3G447900, GQ55_2G091700, GQ55_2G095600, GQ55_2G102700, GQ55_2G201300, GQ55_2G348000, GQ55_2G368900, GQ55_2G368700, GQ55_2G422300, GQ55_1G110200, GQ55_1G137900, GQ55_1G235900, GQ55_1G293400, GQ55_1G345900, GQ55_1G346100 -> Mostly uncharacterized, incl. MULE transposase domain, and Tensin phosphatase, C2 domain
GQ55_9G064000, GQ55_9G256000, GQ55_9G260100, GQ55_9G391500, GQ55_9G438600, GQ55_9G444800, GQ55_9G445700, GQ55_9G448300, GQ55_9G453700, GQ55_9G464100, GQ55_9G477100, GQ55_9G492700, GQ55_9G538300, GQ55_8G162200, GQ55_8G179100, GQ55_8G197300, GQ55_8G201900, GQ55_7G109600, GQ55_7G181600, GQ55_7G262300, GQ55_7G331200, GQ55_6G066600, GQ55_6G085200, GQ55_6G197100, GQ55_5G154700, GQ55_5G182300, GQ55_5G281600, GQ55_5G344100, GQ55_5G418200, GQ55_5G503400, GQ55_4G017800, GQ55_4G095000, GQ55_3G036100, GQ55_3G176300, GQ55_3G228500, GQ55_3G269500, GQ55_2G091700, GQ55_2G095600, GQ55_2G102700, GQ55_2G201300, GQ55_2G368900, GQ55_2G368700, GQ55_1G110200, GQ55_1G137900, GQ55_1G235900, GQ55_1G293400, GQ55_1G345900, GQ55_1G346100 -> Mostly uncharacterized, incl. MULE transposase domain, and FCS-Like Zinc finger 12/13/14
GQ55_9G064000, GQ55_9G256000, GQ55_9G260100, GQ55_9G391500, GQ55_9G438600, GQ55_9G444800, GQ55_9G445700, GQ55_9G448300, GQ55_9G453700, GQ55_9G464100, GQ55_9G477100, GQ55_9G492700, GQ55_9G538300, GQ55_8G179100, GQ55_8G197300, GQ55_8G201900, GQ55_7G109600, GQ55_7G181600, GQ55_7G262300, GQ55_6G066600, GQ55_6G085200, GQ55_6G197100, GQ55_5G182300, GQ55_5G281600, GQ55_5G344100, GQ55_5G418200, GQ55_5G503400, GQ55_4G017800, GQ55_3G036100, GQ55_3G176300, GQ55_3G228500, GQ55_3G269500, GQ55_2G095600, GQ55_2G102700, GQ55_2G201300, GQ55_2G368900, GQ55_2G368700, GQ55_1G110200, GQ55_1G137900, GQ55_1G235900, GQ55_1G293400, GQ55_1G345900, GQ55_1G346100 -> Mostly uncharacterized, incl. MULE transposase domain, and FCS-Like Zinc finger 12/13/14
GQ55_9G064000, GQ55_9G260100, GQ55_9G391500, GQ55_9G438600, GQ55_9G444800, GQ55_9G445700, GQ55_9G448300, GQ55_9G453700, GQ55_9G464100, GQ55_9G477100, GQ55_9G492700, GQ55_9G538300, GQ55_8G197300, GQ55_8G201900, GQ55_7G109600, GQ55_7G181600, GQ55_7G262300, GQ55_6G066600, GQ55_6G085200, GQ55_6G197100, GQ55_5G182300, GQ55_5G281600, GQ55_5G418200, GQ55_5G503400, GQ55_4G017800, GQ55_3G176300, GQ55_3G228500, GQ55_3G269500, GQ55_2G095600, GQ55_2G102700, GQ55_2G201300, GQ55_2G368900, GQ55_2G368700, GQ55_1G110200, GQ55_1G137900, GQ55_1G235900, GQ55_1G293400, GQ55_1G345900 -> Mostly uncharacterized, incl. MULE transposase domain, and FCS-Like Zinc finger 12/13/14
GQ55_9G260100, GQ55_9G391500, GQ55_9G438600, GQ55_9G444800, GQ55_9G445700, GQ55_9G453700, GQ55_9G477100, GQ55_9G538300, GQ55_8G197300, GQ55_8G201900, GQ55_7G109600, GQ55_7G181600, GQ55_7G262300, GQ55_6G066600, GQ55_6G085200, GQ55_5G182300, GQ55_5G281600, GQ55_5G418200, GQ55_5G503400, GQ55_4G017800, GQ55_3G176300, GQ55_3G228500, GQ55_3G269500, GQ55_2G095600, GQ55_2G102700, GQ55_2G368900, GQ55_2G368700, GQ55_1G110200, GQ55_1G235900, GQ55_1G293400, GQ55_1G345900 -> Mostly uncharacterized, incl. MULE transposase domain, and ATG8-interacting protein 1/2
GQ55_9G260100, GQ55_9G391500, GQ55_9G438600, GQ55_9G444800, GQ55_9G445700, GQ55_9G453700, GQ55_9G477100, GQ55_9G538300, GQ55_8G201900, GQ55_7G109600, GQ55_7G181600, GQ55_7G262300, GQ55_6G066600, GQ55_6G085200, GQ55_5G281600, GQ55_4G017800, GQ55_3G176300, GQ55_3G228500, GQ55_3G269500, GQ55_2G095600, GQ55_2G368900, GQ55_1G110200, GQ55_1G293400, GQ55_1G345900 -> Mixed, incl. FAR1 DNA binding domain, and Vernalization insensitive 3-like
GQ55_9G260100, GQ55_9G391500, GQ55_9G438600, GQ55_9G445700, GQ55_9G453700, GQ55_8G201900, GQ55_7G109600, GQ55_7G181600, GQ55_6G066600, GQ55_6G085200, GQ55_4G017800, GQ55_3G176300, GQ55_3G269500, GQ55_2G095600, GQ55_2G368900, GQ55_1G345900 -> Mostly uncharacterized, incl. Vernalization insensitive 3-like, and Syntaxin 6, N-terminal
GQ55_9G391500, GQ55_9G438600, GQ55_9G445700, GQ55_9G453700, GQ55_8G201900, GQ55_6G066600, GQ55_6G085200, GQ55_4G017800, GQ55_3G176300, GQ55_2G095600, GQ55_2G368900 -> Mostly uncharacterized, incl. Vernalization insensitive 3-like, and Syntaxin 6, N-terminal
